Organism: Prunus persica
Source: PlantRegMap
Method: promoter scan with the factor's binding motif, no further support

Genes with the motif in their promoter (461):
Prupe.1G003500, Prupe.1G004100, Prupe.1G016400, Prupe.1G017400, Prupe.1G018100, Prupe.1G018600, Prupe.1G019700, Prupe.1G022200, Prupe.1G023900, Prupe.1G024900, Prupe.1G027800, Prupe.1G031600, Prupe.1G033700, Prupe.1G039600, Prupe.1G043300, Prupe.1G049400, Prupe.1G049600, Prupe.1G049700, Prupe.1G052800, Prupe.1G055000, Prupe.1G055900, Prupe.1G056000, Prupe.1G056100, Prupe.1G057900, Prupe.1G058300,
Prupe.1G068500, Prupe.1G068700, Prupe.1G082200, Prupe.1G082300, Prupe.1G082800, Prupe.1G091800, Prupe.1G094100, Prupe.1G105400, Prupe.1G105500, Prupe.1G106400, Prupe.1G120100, Prupe.1G123300, Prupe.1G125200, Prupe.1G126600, Prupe.1G133800, Prupe.1G134200, Prupe.1G146000, Prupe.1G148900, Prupe.1G153400, Prupe.1G159600, Prupe.1G160000, Prupe.1G174600, Prupe.1G178500, Prupe.1G183700, Prupe.1G186000,
Prupe.1G191400, Prupe.1G191900, Prupe.1G193500, Prupe.1G201200, Prupe.1G203300, Prupe.1G204500, Prupe.1G210700, Prupe.1G234000, Prupe.1G235700, Prupe.1G254200, Prupe.1G256800, Prupe.1G257100, Prupe.1G258500, Prupe.1G259700, Prupe.1G274500, Prupe.1G277100, Prupe.1G279600, Prupe.1G286900, Prupe.1G287400, Prupe.1G289700, Prupe.1G313200, Prupe.1G313400, Prupe.1G320800, Prupe.1G328400, Prupe.1G330400,
Prupe.1G335600, Prupe.1G336600, Prupe.1G341700, Prupe.1G350000, Prupe.1G352000, Prupe.1G356400, Prupe.1G361800, Prupe.1G376300, Prupe.1G380700, Prupe.1G399300, Prupe.1G400300, Prupe.1G401900, Prupe.1G408500, Prupe.1G408600, Prupe.1G410200, Prupe.1G413100, Prupe.1G414900, Prupe.1G421600, Prupe.1G423600, Prupe.1G424300, Prupe.1G433600, Prupe.1G436000, Prupe.1G436500, Prupe.1G439700, Prupe.1G446300,
Prupe.1G448000, Prupe.1G458300, Prupe.1G464900, Prupe.1G470600, Prupe.1G473700, Prupe.1G500000, Prupe.1G527000, Prupe.1G539500, Prupe.1G543600, Prupe.1G557900, Prupe.1G564600, Prupe.2G006100, Prupe.2G006300, Prupe.2G006700, Prupe.2G006800, Prupe.2G006900, Prupe.2G013500, Prupe.2G022700, Prupe.2G023200, Prupe.2G023600, Prupe.2G025600, Prupe.2G034200, Prupe.2G037700, Prupe.2G041700, Prupe.2G048200,
Prupe.2G064800, Prupe.2G070000, Prupe.2G079600, Prupe.2G084800, Prupe.2G095600, Prupe.2G095900, Prupe.2G096000, Prupe.2G097700, Prupe.2G099300, Prupe.2G115000, Prupe.2G123400, Prupe.2G123600, Prupe.2G126400, Prupe.2G127200, Prupe.2G128200, Prupe.2G135100, Prupe.2G137800, Prupe.2G137900, Prupe.2G141400, Prupe.2G141500, Prupe.2G141600, Prupe.2G146800, Prupe.2G148100, Prupe.2G157700, Prupe.2G158300,
Prupe.2G168700, Prupe.2G177900, Prupe.2G181400, Prupe.2G183200, Prupe.2G186400, Prupe.2G187800, Prupe.2G191300, Prupe.2G194300, Prupe.2G204800, Prupe.2G206400, Prupe.2G217600, Prupe.2G220700, Prupe.2G247000, Prupe.2G261300, Prupe.2G264200, Prupe.2G264400, Prupe.2G265300, Prupe.2G276500, Prupe.2G278500, Prupe.2G281900, Prupe.2G284300, Prupe.2G288900, Prupe.2G293000, Prupe.2G303400, Prupe.3G005600,
Prupe.3G018700, Prupe.3G024900, Prupe.3G026100, Prupe.3G040100, Prupe.3G043500, Prupe.3G045600, Prupe.3G076300, Prupe.3G092100, Prupe.3G117300, Prupe.3G117400, Prupe.3G127100, Prupe.3G128600, Prupe.3G129900, Prupe.3G165500, Prupe.3G169400, Prupe.3G174000, Prupe.3G188600, Prupe.3G189700, Prupe.3G190300, Prupe.3G191200, Prupe.3G212700, Prupe.3G212800, Prupe.3G224300, Prupe.3G233700, Prupe.3G242200,
Prupe.3G246700, Prupe.3G248800, Prupe.3G257500, Prupe.3G270100, Prupe.3G276000, Prupe.3G295500, Prupe.3G298500, Prupe.3G314600, Prupe.4G003500, Prupe.4G003700, Prupe.4G005800, Prupe.4G008600, Prupe.4G027900, Prupe.4G031200, Prupe.4G031400, Prupe.4G032000, Prupe.4G034800, Prupe.4G038300, Prupe.4G038500, Prupe.4G061800, Prupe.4G065500, Prupe.4G067000, Prupe.4G069300, Prupe.4G070600, Prupe.4G071200,
Prupe.4G077500, Prupe.4G078900, Prupe.4G084700, Prupe.4G084800, Prupe.4G093300, Prupe.4G097400, Prupe.4G109400, Prupe.4G129700, Prupe.4G130600, Prupe.4G130700, Prupe.4G133900, Prupe.4G144800, Prupe.4G147200, Prupe.4G151900, Prupe.4G167800, Prupe.4G171000, Prupe.4G174000, Prupe.4G175900, Prupe.4G189500, Prupe.4G192900, Prupe.4G193000, Prupe.4G202100, Prupe.4G206600, Prupe.4G211200, Prupe.4G215600,
Prupe.4G217700, Prupe.4G235800, Prupe.4G240700, Prupe.4G242800, Prupe.4G245800, Prupe.4G258600, Prupe.4G261700, Prupe.4G261800, Prupe.4G262200, Prupe.4G264600, Prupe.4G265000, Prupe.4G276900, Prupe.4G279600, Prupe.4G282000, Prupe.4G283100, Prupe.4G283200, Prupe.4G288400, Prupe.4G289200, Prupe.5G001100, Prupe.5G001600, Prupe.5G018700, Prupe.5G019500, Prupe.5G020000, Prupe.5G032600, Prupe.5G035500,
Prupe.5G049700, Prupe.5G059000, Prupe.5G059400, Prupe.5G061200, Prupe.5G064500, Prupe.5G067500, Prupe.5G069100, Prupe.5G082600, Prupe.5G082700, Prupe.5G085400, Prupe.5G095300, Prupe.5G098400, Prupe.5G106100, Prupe.5G113700, Prupe.5G115300, Prupe.5G124100, Prupe.5G127500, Prupe.5G134800, Prupe.5G136400, Prupe.5G140700, Prupe.5G147800, Prupe.5G152700, Prupe.5G154800, Prupe.5G159300, Prupe.5G182800,
Prupe.5G186100, Prupe.5G186200, Prupe.5G188800, Prupe.5G194100, Prupe.5G196200, Prupe.5G208300, Prupe.5G212500, Prupe.5G217600, Prupe.5G218300, Prupe.5G222400, Prupe.5G223600, Prupe.5G230300, Prupe.5G235600, Prupe.6G001600, Prupe.6G001800, Prupe.6G014000, Prupe.6G027600, Prupe.6G032900, Prupe.6G036700, Prupe.6G038900, Prupe.6G039800, Prupe.6G045400, Prupe.6G061300, Prupe.6G063800, Prupe.6G072100,
Prupe.6G072600, Prupe.6G075300, Prupe.6G076300, Prupe.6G081500, Prupe.6G084000, Prupe.6G085700, Prupe.6G093500, Prupe.6G095900, Prupe.6G102100, Prupe.6G107800, Prupe.6G112300, Prupe.6G116500, Prupe.6G135600, Prupe.6G144100, Prupe.6G147800, Prupe.6G175000, Prupe.6G178800, Prupe.6G184600, Prupe.6G195100, Prupe.6G198000, Prupe.6G206300, Prupe.6G212600, Prupe.6G214600, Prupe.6G214800, Prupe.6G222300,
Prupe.6G223300, Prupe.6G240700, Prupe.6G251300, Prupe.6G252900, Prupe.6G259700, Prupe.6G272400, Prupe.6G276400, Prupe.6G278600, Prupe.6G279800, Prupe.6G285500, Prupe.6G292000, Prupe.6G301600, Prupe.6G302500, Prupe.6G305200, Prupe.6G324100, Prupe.6G325500, Prupe.6G325600, Prupe.6G326400, Prupe.6G340600, Prupe.6G364800, Prupe.7G003900, Prupe.7G027800, Prupe.7G034400, Prupe.7G040300, Prupe.7G048500,
Prupe.7G053500, Prupe.7G065100, Prupe.7G080300, Prupe.7G086100, Prupe.7G086200, Prupe.7G087200, Prupe.7G088300, Prupe.7G103800, Prupe.7G116600, Prupe.7G123700, Prupe.7G131300, Prupe.7G135400, Prupe.7G136900, Prupe.7G137300, Prupe.7G146200, Prupe.7G148500, Prupe.7G153000, Prupe.7G159400, Prupe.7G159500, Prupe.7G159900, Prupe.7G160000, Prupe.7G167500, Prupe.7G173200, Prupe.7G176800, Prupe.7G180700,
Prupe.7G182600, Prupe.7G191600, Prupe.7G191700, Prupe.7G194200, Prupe.7G201500, Prupe.7G202400, Prupe.7G212900, Prupe.7G219100, Prupe.7G219200, Prupe.7G223800, Prupe.7G223900, Prupe.7G224800, Prupe.7G234300, Prupe.7G237100, Prupe.7G240600, Prupe.7G250400, Prupe.7G251300, Prupe.7G258800, Prupe.7G267000, Prupe.7G268000, Prupe.7G268200, Prupe.8G010600, Prupe.8G014600, Prupe.8G025100, Prupe.8G036400,
Prupe.8G038900, Prupe.8G046200, Prupe.8G064600, Prupe.8G071500, Prupe.8G076000, Prupe.8G084400, Prupe.8G084500, Prupe.8G095300, Prupe.8G096600, Prupe.8G098800, Prupe.8G101700, Prupe.8G106200, Prupe.8G108700, Prupe.8G138800, Prupe.8G139800, Prupe.8G139900, Prupe.8G140200, Prupe.8G142400, Prupe.8G151800, Prupe.8G166800, Prupe.8G179400, Prupe.8G180700, Prupe.8G183300, Prupe.8G183600, Prupe.8G195600,
Prupe.8G195700, Prupe.8G196400, Prupe.8G202400, Prupe.8G246200, Prupe.8G252900, Prupe.8G255100, Prupe.8G255700, Prupe.8G260900, Prupe.8G267000, Prupe.8G270400, Prupe.I001800

Regulon: Prupe.5G241300 targets
